DNA damage response > DNA damage sensing and signalling > DNA damage checkpoint activation > 9-1-1 complex recruiting factor (RAD17)
Actinidia chinensis, MapMan bin assignment (PLAZA 5.0)

Identifier: 14.1.3.3
Parent bin: DNA damage response > DNA damage sensing and signalling > DNA damage checkpoint activation

Genes assigned to this bin (1):
- Actinidia22955
